ecModel_batch_improved (Yeast-Species-GEMs, ec_Komagataella_pastoris_GEM): Butanoate metabolism
Organism: Komagataella phaffii GS115
17 reactions and 8 genes.

1. 2-aceto-2-hydroxybutanoate synthase (arm) (arm_r_0016)
   2-oxobutanoate + H+ + pyruvate -> pmet_r_0016  (mitochondrion)
   Genes: (PAS_chr2-1_0864 and PAS_chr4_0228) or PAS_chr4_0228

2. 2-aceto-2-hydroxybutanoate synthase (No1) (r_0016No1)
   pmet_r_0016 [mitochondrion] + 2.2957e-06 prot_C4R141 [cytoplasm] + 2.2957e-06 prot_C4R783 [cytoplasm] -> (S)-2-acetyl-2-hydroxybutanoate [mitochondrion] + CO2 [mitochondrion]
   Genes: PAS_chr2-1_0864 and PAS_chr4_0228

3. 2-aceto-2-hydroxybutanoate synthase (No2) (r_0016No2)
   pmet_r_0016 [mitochondrion] + 2.2957e-06 prot_C4R783 [cytoplasm] -> (S)-2-acetyl-2-hydroxybutanoate [mitochondrion] + CO2 [mitochondrion]
   Genes: PAS_chr4_0228

4. acetolactate synthase (arm) (arm_r_0097)
   H+ + 2 pyruvate -> pmet_r_0097  (mitochondrion)
   Genes: (PAS_chr2-1_0864 and PAS_chr4_0228) or PAS_chr4_0228

5. acetolactate synthase (No1) (r_0097No1)
   4.5914e-06 prot_C4R141 [cytoplasm] + 4.5914e-06 prot_C4R783 [cytoplasm] + pmet_r_0097 [mitochondrion] -> 2-acetyllactic acid [mitochondrion] + CO2 [mitochondrion]
   Genes: PAS_chr2-1_0864 and PAS_chr4_0228

6. acetolactate synthase (No2) (r_0097No2)
   4.5914e-06 prot_C4R783 [cytoplasm] + pmet_r_0097 [mitochondrion] -> 2-acetyllactic acid [mitochondrion] + CO2 [mitochondrion]
   Genes: PAS_chr4_0228

7. acetyl-CoA C-acetyltransferase (r_0103), EC 2.3.1.9
   2 acetyl-CoA -> acetoacetyl-CoA + CoA  (cytoplasm)
   Genes: PAS_chr1-4_0304

8. acetyl-CoA C-acetyltransferase (reversible) (r_0103_REV), EC 2.3.1.9
   acetoacetyl-CoA + CoA -> 2 acetyl-CoA  (cytoplasm)
   Genes: PAS_chr1-4_0304

9. hydroxymethylglutaryl CoA synthase (No1) (r_0559No1)
   acetoacetyl-CoA + acetyl-CoA + H2O + 6.0386e-05 prot_C4QZX5 -> 3-hydroxy-3-methylglutaryl-CoA + CoA + H+  (cytoplasm)
   Genes: PAS_chr2-1_0191

10. acetyl-CoA C-acetyltransferase (r_0104), EC 2.3.1.9
   2 acetyl-CoA -> acetoacetyl-CoA + CoA  (mitochondrion)
   Genes: PAS_chr1-4_0304

11. acetyl-CoA C-acetyltransferase (reversible) (r_0104_REV), EC 2.3.1.9
   acetoacetyl-CoA + CoA -> 2 acetyl-CoA  (mitochondrion)
   Genes: PAS_chr1-4_0304

12. hydroxymethylglutaryl CoA synthase (No1) (r_0560No1)
   acetoacetyl-CoA [mitochondrion] + acetyl-CoA [mitochondrion] + H2O [mitochondrion] + 6.0386e-05 prot_C4QZX5 [cytoplasm] -> 3-hydroxy-3-methylglutaryl-CoA [mitochondrion] + CoA [mitochondrion] + H+ [mitochondrion]
   Genes: PAS_chr2-1_0191

13. 4-aminobutyrate transaminase (arm) (arm_r_0068)
   2-oxoglutarate + gamma-aminobutyrate -> pmet_r_0068  (cytoplasm)
   Genes: PAS_chr4_0677 or PAS_chr2-1_0107

14. 4-aminobutyrate transaminase (No1) (r_0068No1)
   pmet_r_0068 + 5.8603e-06 prot_C4R8L1 -> L-glutamate + succinic semialdehyde  (cytoplasm)
   Genes: PAS_chr4_0677

15. glutamate decarboxylase (No1) (r_0469No1)
   H+ + L-glutamate + 4.6874e-06 prot_C4R641 -> CO2 + gamma-aminobutyrate  (cytoplasm)
   Genes: PAS_chr3_0965

16. succinate-semialdehyde dehydrogenase (NADP) (No1) (r_1023No1)
   H2O + NADP(+) + succinic semialdehyde + 1.2291e-05 prot_C4QV06 -> 2 H+ + NADPH + succinate  (cytoplasm)
   Genes: PAS_chr1-3_0024

17. 4-aminobutyrate transaminase (No2) (r_0068No2)
   pmet_r_0068 + 5.8603e-06 prot_C4QZN6 -> L-glutamate + succinic semialdehyde  (cytoplasm)
   Genes: PAS_chr2-1_0107